Fatty acid beta-oxidation in Mycolicibacterium tokaiense

Class: Lipid metabolism. Proteins placed by automatic annotation (unreviewed entries).

Member: 3-hydroxyacyl-CoA dehydrogenase (EC 1.1.1.35). Genes: fadB (NCTC10821_02225, A0A378TDK3)
  a (3S)-3-hydroxyacyl-CoA + NAD(+) = a 3-oxoacyl-CoA + NADH + H(+) [RHEA:22432]
Other members. Genes: caiD_4 (NCTC10821_02940, A0A378TF36)
